1-deoxy-D-xylulose 5-phosphate biosynthesis in Serinicoccus hydrothermalis

Class: Metabolic intermediate biosynthesis. Proteins placed by automatic annotation (unreviewed entries).

Sub-pathway: 1-deoxy-D-xylulose 5-phosphate from D-glyceraldehyde 3-phosphate and pyruvate
Step 1 of 1: 1-deoxy-D-xylulose-5-phosphate synthase (EC 2.2.1.7). Genes: dxs (SGUI_0575, A0A1B1N984)
  D-glyceraldehyde 3-phosphate + pyruvate + H(+) = 1-deoxy-D-xylulose 5-phosphate + CO2 [RHEA:12605]
